AT2G22750 targets
Arabidopsis thaliana, PlantRegMap

Targets with a motif in open or footprinted chromatin (757):
AAE17, ABC4, ABCA4, ABCB24, ABCB26, ABCD1, ABCF1, ABCG1, ABI5, ACP1, ACX1, ACYB-2, ADC2, AFP2, AIG2L, ALDH5F1, ALDH7B4, ALIS5, ALY2, AOX2, APO3, APX3, ARD4, ARI11, ARL2,
ARLA1C, ASB1, ASG4, AT1G02660, AT1G02990, AT1G03520, AT1G03990, AT1G04540, AT1G04560, AT1G05030, AT1G05440, AT1G05805, AT1G06620, AT1G10865, AT1G11230, AT1G11970, AT1G12150, AT1G12160, AT1G12990, AT1G13000, AT1G13010, AT1G13820, AT1G14120, AT1G14130, AT1G15290,
AT1G15320, AT1G15330, AT1G15590, AT1G16740, AT1G17340, AT1G18310, AT1G18320, AT1G18610, AT1G18740, AT1G19140, AT1G19210, AT1G19660, AT1G19970, AT1G19980, AT1G20250, AT1G20490, AT1G20515, AT1G21440, AT1G21770, AT1G21790, AT1G21975, AT1G22180, AT1G23070, AT1G23710, AT1G24530,
AT1G27330, AT1G28395, AT1G31410, AT1G32910, AT1G44790, AT1G47970, AT1G48430, AT1G48440, AT1G48830, AT1G48840, AT1G49450, AT1G50000, AT1G50440, AT1G51330, AT1G52347, AT1G52430, AT1G52450, AT1G52615, AT1G52618, AT1G52710, AT1G53635, AT1G54110, AT1G54500, AT1G55265, AT1G55525,
AT1G55820, AT1G56165, AT1G56540, AT1G62310, AT1G62780, AT1G62863, AT1G62870, AT1G63420, AT1G64020, AT1G64870, AT1G65110, AT1G65120, AT1G65130, AT1G65140, AT1G65150, AT1G65160, AT1G65200, AT1G66500, AT1G66510, AT1G66890, AT1G67310, AT1G70480, AT1G70600, AT1G71080, AT1G71090,
AT1G72020, AT1G72030, AT1G72140, AT1G72500, AT1G72810, AT1G72820, AT1G74448, AT1G74450, AT1G74929, AT1G75060, AT1G75170, AT1G75300, AT1G75360, AT1G75960, AT1G76380, AT1G76660, AT1G77250, AT1G77290, AT1G77420, AT1G77680, AT1G78250, AT1G78990, AT1G80530, AT1G80865, AT2G17350,
AT2G17360, AT2G17723, AT2G18090, AT2G18840, AT2G20515, AT2G21300, AT2G21720, AT2G21860, AT2G22241, AT2G23118, AT2G23120, AT2G25460, AT2G25830, AT2G27850, AT2G28780, AT2G29070, AT2G30615, AT2G31130, AT2G34186, AT2G34450, AT2G34460, AT2G34620, AT2G36030, AT2G36571, AT2G36885,
AT2G37650, AT2G37880, AT2G38610, AT2G38740, AT2G38905, AT2G39240, AT2G39260, AT2G39270, AT2G41312, AT2G41475, AT2G42640, AT2G42730, AT2G42750, AT2G42770, AT2G42780, AT2G42975, AT2G43140, AT2G43535, AT2G43550, AT2G44198, AT2G44200, AT2G44660, AT2G45590, AT2G45720, AT2G45730,
AT2G45820, AT2G46170, AT2G46495, AT2G46535, AT2G46930, AT2G47780, AT3G01360, AT3G03150, AT3G03160, AT3G03170, AT3G03320, AT3G03550, AT3G03790, AT3G03870, AT3G04860, AT3G05130, AT3G06780, AT3G06868, AT3G07030, AT3G08640, AT3G09000, AT3G09570, AT3G09620, AT3G10250, AT3G10260,
AT3G11770, AT3G12210, AT3G12502, AT3G13130, AT3G14067, AT3G14160, AT3G14595, AT3G15359, AT3G15420, AT3G15430, AT3G15534, AT3G15860, AT3G16010, AT3G17250, AT3G17770, AT3G18950, AT3G21210, AT3G21805, AT3G24614, AT3G24615, AT3G26450, AT3G26460, AT3G26616, AT3G29075, AT3G32030,
AT3G45230, AT3G46170, AT3G46450, AT3G48230, AT3G49460, AT3G49510, AT3G49796, AT3G49810, AT3G50790, AT3G51670, AT3G52220, AT3G52230, AT3G52302, AT3G53170, AT3G53390, AT3G53470, AT3G53600, AT3G53668, AT3G53670, AT3G54440, AT3G54500, AT3G54804, AT3G55140, AT3G55240, AT3G55640,
AT3G55780, AT3G56010, AT3G56370, AT3G56580, AT3G56870, AT3G57460, AT3G57470, AT3G58980, AT3G59020, AT3G59490, AT3G59500, AT3G59670, AT3G60340, AT3G60410, AT3G60540, AT3G60690, AT3G60966, AT3G61113, AT3G61260, AT3G61420, AT3G62110, AT3G62260, AT3G62450, AT3G62590, AT3G63050,
AT4G00030, AT4G01245, AT4G01270, AT4G01670, AT4G02360, AT4G02425, AT4G03200, AT4G05070, AT4G05071, AT4G09500, AT4G11190, AT4G14020, AT4G14350, AT4G15470, AT4G16650, AT4G16970, AT4G17612, AT4G17720, AT4G17940, AT4G18520, AT4G18530, AT4G18950, AT4G19010, AT4G21300, AT4G22240,
AT4G23670, AT4G23680, AT4G24200, AT4G24350, AT4G24370, AT4G24380, AT4G25020, AT4G25070, AT4G25280, AT4G25580, AT4G25690, AT4G25692, AT4G25800, AT4G26770, AT4G26940, AT4G27530, AT4G27657, AT4G28330, AT4G28940, AT4G30240, AT4G30780, AT4G31070, AT4G31080, AT4G31310, AT4G32920,
AT4G33150, AT4G34380, AT4G35589, AT4G35850, AT4G36050, AT4G36980, AT4G37510, AT4G37700, AT4G37895, AT4G38330, AT4G38670, AT4G38950, AT4G39838, AT4G40011, AT5G01070, AT5G01260, AT5G01881, AT5G02021, AT5G02530, AT5G02730, AT5G04090, AT5G04920, AT5G05250, AT5G05965, AT5G06370,
AT5G06980, AT5G07590, AT5G08050, AT5G08110, AT5G08510, AT5G09995, AT5G10730, AT5G10950, AT5G11700, AT5G12340, AT5G12980, AT5G15190, AT5G15570, AT5G16090, AT5G16210, AT5G16420, AT5G16550, AT5G16990, AT5G17190, AT5G17233, AT5G17460, AT5G20950, AT5G22040, AT5G22540, AT5G22545,
AT5G22730, AT5G25990, AT5G26200, AT5G26600, AT5G27970, AT5G37340, AT5G37350, AT5G40040, AT5G40645, AT5G41100, AT5G42290, AT5G42440, AT5G42840, AT5G42960, AT5G43620, AT5G44080, AT5G46170, AT5G47400, AT5G47550, AT5G48610, AT5G48650, AT5G50090, AT5G50230, AT5G51530, AT5G51540,
AT5G51840, AT5G53050, AT5G53270, AT5G54930, AT5G55040, AT5G55520, AT5G56100, AT5G56980, AT5G57345, AT5G59830, AT5G61910, AT5G61920, AT5G61940, AT5G61950, AT5G62710, AT5G63380, AT5G63500, AT5G63640, AT5G64220, AT5G64710, AT5G64780, AT5G64880, AT5G65920, AT5G66780, AT5G67140,
AT5G67340, AT5G67490, ATERDJ3B, ATG8E, ATGSTF13, ATMAK3, ATMDAR2, ATTPPA, ATXRCC1, BAM1, BAT5, BBX31, BBX9, BEE1, BEH4, BGAL16, BGAL17, BGLU5, bHLH11, BHLH92, BIM2, BRH1, BRU6, BTI2, bZIP5,
CAT8, CDPK6, CEP3, CESA10, CFM2, CGLD27, CHX20, CIPK21, CKB2, ckl12, CLPP5, CLS, CM3, CML43, CMT2, COR413-PM1, Cpn60beta3, cPT4, CRF3, CRL, CRR2, CSP3, CYCB2;3, CYCD3;2, CYCD3;3,
CYP81D4, CYP81D8, CYP97B3, DAU2, DDB2, DEG5, DFR, DGD1, DHNAT1, DIP2, DJ1D, dNK, DPE1, DRM2, DWF5, E1 ALPHA, EB1B, EDA6, EDA8, EDL3, EDR2, EMS1, ERD2, ERF1-2, ERF1-3,
ERF11, EXL4, FBA1, FBH3, FD1, FD4, FEI1, FEI2, FER3, FER4, FLC, ftsh4, G-TMT, GAUT6, GBSS1, GDH1, GGT1, GH9A3, GH9B1, GLDP1, GolS1, GolS3, GOX3, GPAT7, GRF1,
GRP2, GSTL3, GSTU20, GTE7, HAI1, HAOX2, HCF136, HDA08, HMGB1, HPA1, HSC70-1, HSFA2, HY2, IAA5, IBR5, IGMT5, IMPA-9, IPK2a, IQD5, IRX14, IRX9-L, ITPK1, JAL33, JAZ7, JAZ8,
KEA2, KIN1, KIN2, KINESIN-12B, KNAT7, LBD41, LCAT3, LGT8, LOG6, LPPgamma, LSU3, MAN7, MAP65-2, MAPKKK16, MBD1, MBD11, MC7, MEB1, MEB2, MEE15, MES5, MFP1, MIPS1, MIPS2, MIR168a,
MIR405a, MIR861, MIRO2, MIS12, MKK10, MPK7, MTM1, MVP1, MYB10, MYC2, NACA2, NDB2, NDPK3, NET4A, NF-YA9, NF-YB2, NF-YC2, NHO1, NHX3, NodGS, NP3, NTL9, NTMC2T4, NTMC2T6.2, NUC-L1,
OCT5, OEP6, OLEO3, OPCL1, OPT3, ORA47, ORA59, OVA4, P58IPK, PAHX, PARC6, PBP1, PDIL1-3, PDK, PDV1, PEX11D, PHB5, PHS1, PID, PIF4, PIMT2, PLS, PNC2, PnsB5, POLD3,
PP2CG1, PRF3, PRN, PRP40C, PRR5, PSB28, PSB29, PSBO2, PSBP-1, PSBQ-2, PSBR, PSBW, PSRP4, PSY, PSY1, PUB26, PUM5, PUR7, PYK10, PYL3, RAD23A, RAD23B, RAD23C, RAP2.6, RBCS1A,
RCA, RD19, RDR6, RGLG3, RIE1, RIP3, RKD5, RLP46, ROC1, ROPGEF1, RPL16A, RPT1A, RTFL15, RTFL17, RVE1, SAF1, SAG18, SAL1, SARA1A, SAT32, SCE1, SD3, SDH2-2, SDH2-3, SDR5,
SERAT1;1, SEX4, SFH12, SIR, SK32, SKIP1, SKIP16, SLK2, SMO2-1, SNRK2.7, SOS5, SPA1, SPA3, SPPL4, SR34, SR34b, SULTR1;2, SYP21, SYP23, TDR1, TET2, TET4, TFIIIA, TFIIS, TIC,
Tic32-IVa, TIL, TIM9, TIP, TKI1, TOM3, TOM5, TOPP3, TOZ, TPPE, TPS02, TRFL1, TRFL5, TROL, TRP1, TUA2, UBA2A, UBP13, UGT71B8, UGT85A2, UGT85A4, UP6, VAB3, VDAC2, VHA-E3,
VPS35A, VSR3, WNK3, WNK4, ZAT, ZF2, ZW9
